Polypeptide chain elongation in Flavobacterium rhamnosiphilum

Class: Protein biosynthesis. Proteins placed by automatic annotation (unreviewed entries).

Other members. Genes: efp (E0I26_11780, A0A4R5F667)
